Pathway: Carotenoid biosynthesis - Magnetospirillum sp. XM-1
KEGG pathway magx00906
Organism: Magnetospirillum sp. XM-1 (Prokaryotes > Bacteria > Alphaproteobacteria > Magnetospirillum)
Genes are placed on KEGG's reference pathway by orthology. The organism may not use every step.
Class: Metabolism > Metabolism of terpenoids and polyketides

Reactions
- Geranylgeranyl diphosphate => Prephytoene diphosphate. 2 Geranylgeranyl diphosphate <=> Diphosphate + Prephytoene diphosphate (R02065, EC 2.5.1.32). Catalysed by 15-cis-phytoene synthase: XM1_3268.
- Prephytoene diphosphate => 15-cis-Phytoene. Prephytoene diphosphate <=> Diphosphate + 15-cis-Phytoene (R04218, EC 2.5.1.32). Catalysed by 15-cis-phytoene synthase: XM1_3268.
- Prephytoene diphosphate => 15-cis-Phytoene. Prephytoene diphosphate <=> all-trans-Phytoene + Diphosphate (R07270, EC 2.5.1.32). Catalysed by 15-cis-phytoene synthase: XM1_3268.
